MapMan bin: Protein translocation > endoplasmic reticulum > co-translational insertion system
Species: Gossypium hirsutum
Database: MapMan bin assignment (PLAZA 5.0)
Identifier: 23.3.1
Parent bin: Protein translocation > endoplasmic reticulum
Child terms with annotated genes: Protein translocation > endoplasmic reticulum > co-translational insertion system > SRP (signal recognition particle) complex (16); Protein translocation > endoplasmic reticulum > co-translational insertion system > SRP (signal recognition particle) receptor complex (8); Protein translocation > endoplasmic reticulum > co-translational insertion system > Sec61 subcomplex (32); Protein translocation > endoplasmic reticulum > co-translational insertion system > accessory component Sec62 (2); Protein translocation > endoplasmic reticulum > co-translational insertion system > accessory component Sec63 (4); Protein translocation > endoplasmic reticulum > co-translational insertion system > accessory component TPR7 (4)

Protein translocation > endoplasmic reticulum > co-translational insertion system > SRP (signal recognition particle) complex (16):
- Gohir.A02G091400
- Gohir.A05G311500
- Gohir.A06G195300
- Gohir.A07G047200
- Gohir.A08G188600
- Gohir.A10G073000
- Gohir.A10G156200
- Gohir.A11G127860
- Gohir.A12G149900
- Gohir.D02G109200
- Gohir.D05G312600
- Gohir.D06G202900
- Gohir.D07G051400
- Gohir.D08G207000
- Gohir.D10G078000
- Gohir.D11G133500

Protein translocation > endoplasmic reticulum > co-translational insertion system > SRP (signal recognition particle) receptor complex (8):
- Gohir.A03G000026
- Gohir.A06G098000
- Gohir.A07G027100
- Gohir.A08G153100
- Gohir.D03G176800
- Gohir.D06G098500
- Gohir.D07G031100
- Gohir.D08G174000

Protein translocation > endoplasmic reticulum > co-translational insertion system > Sec61 subcomplex (32):
- Gohir.A07G205700
- Gohir.A07G228600
- Gohir.A06G199300
- Gohir.D06G206600
- Gohir.A05G153100
- Gohir.D08G158300
- Gohir.D10G079200
- Gohir.A01G050500
- Gohir.D01G040500
- Gohir.D12G192300
- Gohir.D11G082500
- Gohir.A11G064300
- Gohir.D13G225100
- Gohir.D11G068600
- Gohir.A08G137366
- Gohir.D08G018600
- Gohir.A12G189900
- Gohir.A07G116550
- Gohir.A11G078100
- Gohir.D07G120950
- Gohir.A13G221100
- Gohir.D07G235700
- Gohir.D07G211800
- Gohir.A05G338200
- Gohir.A10G071900
- Gohir.D05G155700
- Gohir.A12G078666
- Gohir.A08G008600
- Gohir.D04G078200
- Gohir.D04G076600
- Gohir.D03G115850
- Gohir.A08G194050

Protein translocation > endoplasmic reticulum > co-translational insertion system > accessory component Sec62 (2):
Gohir.A08G013900, Gohir.D08G024400

Protein translocation > endoplasmic reticulum > co-translational insertion system > accessory component Sec63 (4):
- Gohir.A04G065342
- Gohir.A12G253400
- Gohir.D04G102900
- Gohir.D12G255700

Protein translocation > endoplasmic reticulum > co-translational insertion system > accessory component TPR7 (4):
- Gohir.A05G077350
- Gohir.A08G007200
- Gohir.D05G080150
- Gohir.D08G017300
